One subsystem of 1354300.3 (emmamglass/ProbioticsAndWomensHealth), a genome-scale metabolic model of Peptoniphilus mikwangii: 8 reactions and 12 genes.
The model file names no subsystems; reactions are grouped by the subsystem or pathway that their identifiers have in BiGG, VMH, KEGG or MetaCyc, so a group may be only a fragment of its pathway.
Gene identifiers with a prefix, such as ttr:Tter_0694, appear to be sequence matches in KEGG and can belong to other species.

reaction | equation | compartment | EC | gene rule | PMID
5-Formyltetrahydrofolate:L-glutamate N-formiminotransferase | 5-Formyltetrahydrofolate + L-Glutamate => N-Formyl-L-glutamate + H+ + Tetrahydrofolate | cytosol | 2.1.2.5 | ttr:Tter_0694 or acf:AciM339_1462 or fnu:FN1407 or ped:ING2D1G_0162 | -
10-Formyltetrahydrofolate:L-methionyl-tRNA N-formyltransferase | 10-Formyltetrahydrofolate + L-Methionyl-tRNA <=> Tetrahydrofolate + N-Formylmethionyl-tRNA + H+ | cytosol | 2.1.2.9 | srb:P148_SR1C001G0826 or exm:U719_10860 or ped:ING2D1G_0593 | -
Formate--Tetrahydrofolate Ligase | ATP + Formate + Tetrahydrofolate <=> ADP + Phosphate + 10-Formyltetrahydrofolate | cytosol | 6.3.4.3 | ped:ING2D1G_0163 | -
Methenyltetrahydrofolate Cyclohydrolase | H+ + 10-Formyltetrahydrofolate <=> H2O + 5-10-Methenyltetrahydrofolate | cytosol | 3.5.4.9 | eel:EUBELI_00435 | -
5-Formiminotetrahydrofolate ammonia-lyase (cyclizing) | 5-Formiminotetrahydrofolate + 2 H+ <=> 5-10-Methenyltetrahydrofolate + NH3 | cytosol | 4.3.1.4 | ttr:Tter_0694 or acf:AciM339_1462 | -
N2-Formyl-N1-(5-phospho-D-ribosyl)glycinamide formyltransferase | 2 H+ + Tetrahydrofolate + N-Formyl-GAR <=> GAR + H2O + 5-10-Methenyltetrahydrofolate | cytosol | 2.1.2.2 | apr:Apre_1109 | -
Methylenetetrahydrofolate Dehydrogenase (Nadp+) | NADPH + 5-10-Methenyltetrahydrofolate <=> NADP + 5-10-Methylenetetrahydrofolate | cytosol | 1.5.1.5 | eel:EUBELI_00435 | -
5-Formyltetrahydrofolate Cyclo-Ligase | ATP + 5-Formyltetrahydrofolate => ADP + Phosphate + 5-10-Methenyltetrahydrofolate | cytosol | 6.3.3.2 | lki:LKI_09915 or ped:ING2D1G_0319 | -

Genes: srb:P148_SR1C001G0826, exm:U719_10860, ped:ING2D1G_0593, ped:ING2D1G_0163, ttr:Tter_0694, acf:AciM339_1462, fnu:FN1407, ped:ING2D1G_0162, apr:Apre_1109, lki:LKI_09915, ped:ING2D1G_0319, eel:EUBELI_00435

Subsystem: One carbon pool by folate